Butanoate metabolism in Peribacillus muralis

Class: Lipid metabolism. Proteins placed by automatic annotation (unreviewed entries).

Other members. Genes: ABE28_018520 (A0A1B3XT41), ABE28_023015 (A0A1B3XVI5)
